EMBL GEMs Idiomarina indica CGMCC 1 10824: Aromatic Compound degradation
Organism: Idiomarina indica CGMCC 1 10824
5 reactions and 2 genes.
The model file names no subsystems; reactions are grouped by the subsystem or pathway that their identifiers have in BiGG, VMH, KEGG or MetaCyc, so a group may be only a fragment of its pathway.

1. Benzoylsuccinyl-CoA thiolase (BSCT)
   Coenzyme A + 4 H+ + O-Succinylbenzoyl-CoA <-> Succinyl-CoA + Benzoyl-CoA  (cytosol)

2. Succinyl:benzoate CoA transferase (SUCBZT1)
   4 H+ + Succinyl-CoA + Benzoate <-> Succinate + Benzoyl-CoA  (cytosol)
   Genes: WP_092593811.1

3. Succinyl:4-hydroxybenzoate CoA transferase (SUCBZT2)
   4-Hydroxybenzoate + Succinyl-CoA <-> Succinate + 4 hydroxybenoyl CoA  (cytosol)
   Genes: WP_092593811.1

4. Benzyl alcohol dehydrogenase (BZALDH), EC 1.1.1.90
   Nicotinamide adenine dinucleotide + Benzyl alcohol <-> H+ + Nicotinamide adenine dinucleotide - reduced + Benzaldehyde  (cytosol)
   Genes: WP_092593038.1

5. Benzaldehyde dehydrogenase (BZDH), EC 1.2.1.29
   H2O + Nicotinamide adenine dinucleotide + Benzaldehyde -> 2 H+ + Nicotinamide adenine dinucleotide - reduced + Benzoate  (cytosol)

Genes: WP_092593038.1, WP_092593811.1